One subsystem of Dekkera_bruxellensis (Yeast-Species-GEMs, models), a genome-scale metabolic model of Brettanomyces bruxellensis: 18 reactions and 18 genes.

reaction | equation | compartment | EC | gene rule | PMID
aldehyde dehydrogenase (acetaldehyde, NADP) | acetaldehyde + H2O + NADP(+) => acetate + 2 H+ + NADPH | cytoplasm | 1.2.1.4 | Dekkera_bruxellensis@Seq_1901 or A0A3F2Y088_DEKBR or Dekkera_bruxellensis@Seq_5334 | -
aldehyde dehydrogenase (acetylaldehyde, NAD) | acetaldehyde + H2O + NAD => acetate + 2 H+ + NADH | mitochondrion | 1.2.1.5 | Dekkera_bruxellensis@Seq_1901 or A0A3F2Y088_DEKBR or Dekkera_bruxellensis@Seq_5334 | -
aldehyde dehydrogenase (acetylaldehyde, NADP) | acetaldehyde + H2O + NADP(+) => acetate + 2 H+ + NADPH | mitochondrion | 1.2.1.5 | Dekkera_bruxellensis@Seq_1901 or A0A3F2Y088_DEKBR or Dekkera_bruxellensis@Seq_5334 | -
aldehyde dehydrogenase (indole-3-acetaldehyde, NAD) | H2O + indol-3-ylacetaldehyde + NAD => 2 H+ + indole-3-acetate + NADH | mitochondrion | 1.2.1.5 | Dekkera_bruxellensis@Seq_1901 or A0A3F2Y088_DEKBR or Dekkera_bruxellensis@Seq_5334 | -
aldehyde dehydrogenase (indole-3-acetaldehyde, NADP) | H2O + indol-3-ylacetaldehyde + NADP(+) => 2 H+ + indole-3-acetate + NADPH | cytoplasm | 1.2.1.4 | Dekkera_bruxellensis@Seq_1901 or A0A3F2Y088_DEKBR or Dekkera_bruxellensis@Seq_5334 | -
aldehyde dehydrogenase (indole-3-acetaldehyde, NADP) | H2O + indol-3-ylacetaldehyde + NADP(+) => 2 H+ + indole-3-acetate + NADPH | mitochondrion | 1.2.1.5 | Dekkera_bruxellensis@Seq_1901 or A0A3F2Y088_DEKBR or Dekkera_bruxellensis@Seq_5334 | -
aldehyde dehydrogenase (phenylacetaldehyde, NAD) | H2O + NAD + phenylacetaldehyde => 2 H+ + NADH + phenylacetic acid | cytoplasm | 1.2.1.3 | A0A3F2Y8B2_DEKBR or A0A3F2Y1N1_DEKBR or A0A3F2Y0B8_DEKBR | -
Aminobutyraldehyde dehydrogenase | 4-aminobutanal + H2O + NAD => gamma-aminobutyrate + 2 H+ + NADH | mitochondrion | 1.2.1.5 | Dekkera_bruxellensis@Seq_1901 or A0A3F2Y088_DEKBR or Dekkera_bruxellensis@Seq_5334 | -
poylamine oxidase | H2O + N(1)-acetylspermine + oxygen => 3-aminopropanal + hydrogen peroxide + N(1)-acetylspermidine | cytoplasm | 1.5.3.17 | A0A3F2Y5U3_DEKBR | -
aldehyde dehydrogenase (3-aminopropanal, NAD) | 3-aminopropanal + H2O + NAD => beta-alanine + 2 H+ + NADH | cytoplasm | 1.2.1.3 | A0A3F2Y8B2_DEKBR or Dekkera_bruxellensis@Seq_3524 or A0A3F2Y1N1_DEKBR or A0A3F2Y0B8_DEKBR | -
pantothenate synthase | (R)-pantoate + ATP + beta-alanine => (R)-pantothenate + AMP + diphosphate + H+ | cytoplasm | 6.3.2.1 | Dekkera_bruxellensis@Seq_2100 or A0A3F2Y5M7_DEKBR or Dekkera_bruxellensis@Seq_5165 or Dekkera_bruxellensis@Seq_5221 or A0A3F2Y3X5_DEKBR | -
polyamine oxidase | H2O + N(1)-acetylspermidine + oxygen => 3-aminopropanal + hydrogen peroxide + N-acetylputrescine | cytoplasm | 1.5.3.17 | A0A3F2Y5U3_DEKBR | -
spermidine synthase | putrescine + S-adenosylmethioninamine => 5'-S-methyl-5'-thioadenosine + H+ + spermidine | cytoplasm | 2.5.1.16 | A0A3F2Y5Z0_DEKBR | -
spermine synthase | S-adenosylmethioninamine + spermidine => 5'-S-methyl-5'-thioadenosine + H+ + spermine | cytoplasm | 2.5.1.22 | A0A3F2Y4J4_DEKBR | -
poylamine oxidase | H2O + oxygen + spermine => 3-aminopropanal + hydrogen peroxide + spermidine | cytoplasm | 1.5.3.17 | A0A3F2Y5U3_DEKBR | -
acetaldehyde dehydrogenase | acetaldehyde + H2O + NAD => acetate + H+ + NADH | cytoplasm | 1.2.1.3 | A0A3F2Y8B2_DEKBR or Dekkera_bruxellensis@Seq_1901 or A0A3F2Y088_DEKBR or Dekkera_bruxellensis@Seq_3524 or A0A3F2Y1N1_DEKBR or Dekkera_bruxellensis@Seq_5334 or A0A3F2Y0B8_DEKBR | -
4-aminobutyrate transaminase | 2-oxoglutarate + gamma-aminobutyrate => L-glutamate + succinic semialdehyde | cytoplasm | 2.6.1.19 | Dekkera_bruxellensis@Seq_1469 or A0A3F2XZP9_DEKBR | -
glutamate decarboxylase | H+ + L-glutamate => CO2 + gamma-aminobutyrate | cytoplasm | 4.1.1.15 | A0A3F2Y8I8_DEKBR | -

Subsystem: beta-Alanine metabolism